Protein export - Treponema putidum
KEGG pathway tpk03060
Organism: Treponema putidum (Prokaryotes > Bacteria > Spirochaetota > Treponema)
Derived from the reference map by orthology, which does not show that the pathway is active here.
Class: Genetic Information Processing > Folding, sorting and degradation

The protein export is the active transport of proteins from the cytoplasm to the exterior of the cell, or to the periplasmic compartment in Gram-negative bacteria. The sec dependent pathway is the general protein export system that transports newly synthesized proteins into or across the cell membrane. The translocation channel is formed from a conserved trimeric membrane protein complex, called the Sec61/SecY complex. The twin-arginine translocation (Tat) pathway is another protein transport system that transports folded proteins in bacteria, archaea, and chloroplasts. Many Tat systems comprise three functionally different membrane proteins, TatA, TatB, and TatC, but TatA and TatE seem to have overlapping functions, with TatA having by far the more important role.

## Genes
* JO40_02210: preprotein translocase subunit SecY [K03076]
* JO40_00790: preprotein translocase subunit SecE [K03073]
* JO40_09105: preprotein translocase subunit SecG [K03075]
* JO40_07325: preprotein translocase subunit SecD [K03072]
* JO40_07320: preprotein translocase subunit SecF [K03074]
* JO40_07330: preprotein translocase subunit YajC [K03210]
* JO40_13225: insertase [K03217]
* secA (JO40_11230): preprotein translocase subunit SecA [K03070; EC 7.4.2.8]
* JO40_07690: signal recognition particle [K03106; EC 3.6.5.4]
* JO40_12840: cell division protein FtsY [K03110]
* JO40_11980: signal peptidase [K03100; EC 3.4.21.89]
* JO40_08270: signal peptidase I [K03100; EC 3.4.21.89]
* JO40_12095: signal peptidase [K03100; EC 3.4.21.89]
* JO40_07280: signal peptidase II [K03101; EC 3.4.23.36]
